Organism: Hydrogenothermus marinus. Proteins placed by automatic annotation (unreviewed entries).

Member: D-alanine--D-alanine ligase (EC 6.3.2.4). Genes: ddl (CLV39_1321, A0A3M0B772)
  2 D-alanine + ATP = D-alanyl-D-alanine + ADP + phosphate + H(+) [RHEA:11224]
Member: UDP-N-acetylmuramate dehydrogenase (EC 1.3.1.98). Genes: murB (CLV39_1320, A0A3M0BAR1)
  UDP-N-acetyl-alpha-D-muramate + NADP(+) = UDP-N-acetyl-3-O-(1-carboxyvinyl)-alpha-D-glucosamine + NADPH + H(+) [RHEA:12248]
Member: glutamate racemase (EC 5.1.1.3). Genes: murI (CLV39_1517, A0A3M0BDJ0)
  L-glutamate = D-glutamate [RHEA:12813]
Member: UDP-N-acetylmuramoyl-L-alanine--D-glutamate ligase (EC 6.3.2.9). Genes: murD (CLV39_1538, A0A3M0BDL3)
  UDP-N-acetyl-alpha-D-muramoyl-L-alanine + D-glutamate + ATP = UDP-N-acetyl-alpha-D-muramoyl-L-alanyl-D-glutamate + ADP + phosphate + H(+) [RHEA:16429]
Member: UDP-N-acetylglucosamine 1-carboxyvinyltransferase (EC 2.5.1.7). Genes: murA (CLV39_0697, A0A3M0BKS7)
  phosphoenolpyruvate + UDP-N-acetyl-alpha-D-glucosamine = UDP-N-acetyl-3-O-(1-carboxyvinyl)-alpha-D-glucosamine + phosphate [RHEA:18681]
Member: UDP-N-acetylmuramate--L-alanine ligase (EC 6.3.2.8). Genes: murC (CLV39_1426, A0A3M0BET6)
  UDP-N-acetyl-alpha-D-muramate + L-alanine + ATP = UDP-N-acetyl-alpha-D-muramoyl-L-alanine + ADP + phosphate + H(+) [RHEA:23372]
Member: UDP-N-acetylmuramoyl-L-alanyl-D-glutamate--2,6-diaminopimelate ligase (EC 6.3.2.13). Genes: murE (CLV39_0642, A0A3M0BI00)
  UDP-N-acetyl-alpha-D-muramoyl-L-alanyl-D-glutamate + meso-2,6-diaminopimelate + ATP = UDP-N-acetyl-alpha-D-muramoyl-L-alanyl-gamma-D-glutamyl-meso-2,6-diaminopimelate + ADP + phosphate + H(+) [RHEA:23676]
Member: peptidoglycan glycosyltransferase (EC 2.4.99.28). Genes: rodA (CLV39_1554, A0A3M0B6S9)
  [GlcNAc-(1->4)-Mur2Ac(oyl-L-Ala-gamma-D-Glu-L-Lys-D-Ala-D-Ala)](n)-di-trans,octa-cis-undecaprenyl diphosphate + beta-D-GlcNAc-(1->4)-Mur2Ac(oyl-L-Ala-gamma-D-Glu-L-Lys-D-Ala-D-Ala)-di-trans,octa-cis-undecaprenyl diphosphate = [GlcNAc-(1->4)-Mur2Ac(oyl-L-Ala-gamma-D-Glu-L-Lys-D-Ala-D-Ala)](n+1)-di-trans,octa-cis-undecaprenyl diphosphate + di-trans,octa-cis-undecaprenyl diphosphate + H(+) [RHEA:23708]
Member: UDP-N-acetylmuramoyl-tripeptide--D-alanyl-D-alanine ligase (EC 6.3.2.10). Genes: murF (CLV39_0495, A0A3M0BTJ3)
  D-alanyl-D-alanine + UDP-N-acetyl-alpha-D-muramoyl-L-alanyl-gamma-D-glutamyl-meso-2,6-diaminopimelate + ATP = UDP-N-acetyl-alpha-D-muramoyl-L-alanyl-gamma-D-glutamyl-meso-2,6-diaminopimeloyl-D-alanyl-D-alanine + ADP + phosphate + H(+) [RHEA:28374]
Member: phospho-N-acetylmuramoyl-pentapeptide-transferase (EC 2.7.8.13). Genes: mraY (CLV39_0365, A0A3M0BKH9)
  UDP-N-acetyl-alpha-D-muramoyl-L-alanyl-gamma-D-glutamyl-meso-2,6-diaminopimeloyl-D-alanyl-D-alanine + di-trans,octa-cis-undecaprenyl phosphate = di-trans,octa-cis-undecaprenyl diphospho-N-acetyl-alpha-D-muramoyl-L-alanyl-D-glutamyl-meso-2,6-diaminopimeloyl-D-alanyl-D-alanine + UMP [RHEA:28386]
Member: undecaprenyldiphospho-muramoylpentapeptide beta-N-acetylglucosaminyltransferase (EC 2.4.1.227). Genes: murG (CLV39_1319, A0A3M0BE57)
  di-trans,octa-cis-undecaprenyl diphospho-N-acetyl-alpha-D-muramoyl-L-alanyl-D-glutamyl-meso-2,6-diaminopimeloyl-D-alanyl-D-alanine + UDP-N-acetyl-alpha-D-glucosamine = di-trans,octa-cis-undecaprenyl diphospho-[N-acetyl-alpha-D-glucosaminyl-(1->4)]-N-acetyl-alpha-D-muramoyl-L-alanyl-D-glutamyl-meso-2,6-diaminopimeloyl-D-alanyl-D-alanine + UDP + H(+) [RHEA:31227]
Other members. Genes: CLV39_0185 (A0A3M0BMS2), CLV39_1002 (A0A3M0C308), murJ (CLV39_0420, A0A3M0C496)

Pathway: peptidoglycan biosynthesis (cell wall biogenesis) in Hydrogenothermus marinus.
